Organism: Penicillium italicum. Proteins placed by automatic annotation (unreviewed entries).

Sub-pathway: (R)-lactate from methylglyoxal
Step 1 of 2: lactoylglutathione lyase (EC 4.4.1.5). Genes: PITC_095480 (A0A0A2KQQ2)
  (R)-S-lactoylglutathione = methylglyoxal + glutathione [RHEA:19069]
Step 2 of 2: hydroxyacylglutathione hydrolase (EC 3.1.2.6). Genes: PITC_073930 (A0A0A2K708)
  an S-(2-hydroxyacyl)glutathione + H2O = a 2-hydroxy carboxylate + glutathione + H(+) [RHEA:21864]

Pathway: methylglyoxal degradation (secondary metabolite metabolism) in Penicillium italicum.
